Ribosome - Burkholderiales bacterium YL45
KEGG pathway bbay03010
Organism: Burkholderiales bacterium YL45 (Prokaryotes > Bacteria > Betaproteobacteria > unclassified Burkholderiales)
Genes are placed on KEGG's reference pathway by orthology. The organism may not use every step.
Class: Genetic Information Processing > Translation

## Genes
A4V04_03360: 16S ribosomal RNA [K01977]
A4V04_04075: 16S ribosomal RNA [K01977]
A4V04_05455: 16S ribosomal RNA [K01977]
A4V04_06080: 16S ribosomal RNA [K01977]
A4V04_08380: 16S ribosomal RNA [K01977]
A4V04_10285: 16S ribosomal RNA [K01977]
A4V04_03375: 23S ribosomal RNA [K01980]
A4V04_04080: 23S ribosomal RNA [K01980]
A4V04_05450: 23S ribosomal RNA [K01980]
A4V04_06075: 23S ribosomal RNA [K01980]
A4V04_08365: 23S ribosomal RNA [K01980]
A4V04_10270: 23S ribosomal RNA [K01980]
rrf (A4V04_03380): 5S ribosomal RNA [K01985]
rrf (A4V04_04085): 5S ribosomal RNA [K01985]
rrf (A4V04_05445): 5S ribosomal RNA [K01985]
rrf (A4V04_06070): 5S ribosomal RNA [K01985]
rrf (A4V04_08360): 5S ribosomal RNA [K01985]
rrf (A4V04_10265): 5S ribosomal RNA [K01985]
A4V04_01505: 30S ribosomal protein S1 [K02945]
A4V04_05890: 30S ribosomal protein S2 [K02967]
A4V04_11190: 30S ribosomal protein S3 [K02982]
A4V04_11280: 30S ribosomal protein S4 [K02986]
A4V04_11245: 30S ribosomal protein S5 [K02988]
A4V04_07370: 30S ribosomal protein S6 [K02990]
A4V04_11100: 30S ribosomal protein S7 [K02992]
A4V04_11230: 30S ribosomal protein S8 [K02994]
A4V04_08255: 30S ribosomal protein S9 [K02996]
A4V04_11115: 30S ribosomal protein S10 [K02946]
A4V04_11275: 30S ribosomal protein S11 [K02948]
A4V04_11095: 30S ribosomal protein S12 [K02950]
A4V04_11270: 30S ribosomal protein S13 [K02952]
A4V04_11225: 30S ribosomal protein S14 [K02954]
A4V04_03870: 30S ribosomal protein S15 [K02956]
A4V04_03605: 30S ribosomal protein S16 [K02959]
A4V04_11205: 30S ribosomal protein S17 [K02961]
A4V04_07360: 30S ribosomal protein S18 [K02963]
A4V04_11180: 30S ribosomal protein S19 [K02965]
A4V04_05305: 30S ribosomal protein S20 [K02968]
A4V04_00865: 30S ribosomal protein S21 [K02970]
A4V04_11070: 50S ribosomal protein L1 [K02863]
A4V04_11175: 50S ribosomal protein L2 [K02886]
A4V04_11160: 50S ribosomal protein L3 [K02906]
A4V04_11165: 50S ribosomal protein L4 [K02926]
A4V04_11220: 50S ribosomal protein L5 [K02931]
A4V04_11235: 50S ribosomal protein L6 [K02933]
A4V04_07355: 50S ribosomal protein L9 [K02939]
A4V04_11075: 50S ribosomal protein L10 [K02864]
A4V04_11065: 50S ribosomal protein L11 [K02867]
A4V04_11080: 50S ribosomal protein L7/L12 [K02935]
A4V04_08260: 50S ribosomal protein L13 [K02871]
A4V04_11210: 50S ribosomal protein L14 [K02874]
A4V04_11255: 50S ribosomal protein L15 [K02876]
A4V04_11195: 50S ribosomal protein L16 [K02878]
A4V04_11290: 50S ribosomal protein L17 [K02879]
A4V04_11240: 50S ribosomal protein L18 [K02881]
A4V04_03620: 50S ribosomal protein L19 [K02884]
A4V04_00175: 50S ribosomal protein L20 [K02887]
A4V04_11605: 50S ribosomal protein L21 [K02888]
A4V04_11185: 50S ribosomal protein L22 [K02890]
A4V04_11170: 50S ribosomal protein L23 [K02892]
A4V04_11215: 50S ribosomal protein L24 [K02895]
A4V04_10190: 50S ribosomal protein L25/general stress protein Ctc [K02897]
A4V04_11600: 50S ribosomal protein L27 [K02899]
A4V04_00845: 50S ribosomal protein L28 [K02902]
A4V04_11200: 50S ribosomal protein L29 [K02904]
A4V04_11250: 50S ribosomal protein L30 [K02907]
A4V04_07020: 50S ribosomal protein L31 [K02909]
A4V04_02860: 50S ribosomal protein L32 [K02911]
A4V04_00840: 50S ribosomal protein L33 [K02913]
A4V04_10430: 50S ribosomal protein L34 [K02914]
A4V04_00180: 50S ribosomal protein L35 [K02916]
A4V04_11265: 50S ribosomal protein L36 [K02919]
